# DNA damage response > base excision repair (BER) > apurinic/apyrimidinic (AP) endonuclease activities > AP-endonuclease (ARP)

Organism: Populus trichocarpa
Source: MapMan bin assignment (PLAZA 5.0)

Genes assigned to this bin (1):
- LOC7458951 (DNA-(apurinic or apyrimidinic site) endonuclease, chloroplastic)

Identifier: 14.5.10.3
Parent bin: DNA damage response > base excision repair (BER) > apurinic/apyrimidinic (AP) endonuclease activities
